A KEGG organism pathway
Organism: Bacillus bombysepticus (Prokaryotes > Bacteria > Bacilli > Bacillus)
The steps and any description are KEGG's general ones. This genome's genes are matched to them by orthology.

Interactions and regulation (reference wiring, genes placed by orthology):
* Key: -> activation, -| inhibition, => induced expression, =| repressed expression, --- binding, -+- dissociation, ..> indirect effect, -/- lost interaction, ... state change.
* CY96_21165 [iscS]/CY96_21335 [iscS]/CY96_22385 [iscS] -> CY96_07040 [TST]
* CY96_21165 [iscS]/CY96_21335 [iscS]/CY96_22385 [iscS] -> CY96_03120 [tusA]
* CY96_22755 [moaD]/CY96_16815 [moaD]/CY96_09770 [moaD] --- CY96_16830 [moeB]/CY96_09755 [moeB]/CY96_22780 [moeB]
* CY96_22755 [moaD]/CY96_16815 [moaD]/CY96_09770 [moaD] -> CY96_22760 [MOCS2B]/CY96_16820 [MOCS2B]/CY96_09765 [MOCS2B]
* CY96_21165 [iscS]/CY96_21335 [iscS]/CY96_22385 [iscS] -> CY96_16830 [moeB]/CY96_09755 [moeB]/CY96_22780 [moeB]
* CY96_21165 [iscS]/CY96_21335 [iscS]/CY96_22385 [iscS] -> CY96_22380 [thiI]
* CY96_22380 [thiI] --- CY96_02920 [thiF]
* CY96_02910 [thiS] -> CY96_02920 [thiF]

Genes:
* CY96_21165: cysteine desulfurase [K04487; EC 2.8.1.7]
* CY96_21335: cysteine desulfurase [K04487; EC 2.8.1.7]
* CY96_22385: cysteine desulfurase [K04487; EC 2.8.1.7]
* CY96_07040: 3-mercaptopyruvate sulfurtransferase [K01011; EC 2.8.1.1, 2.8.1.2]
* CY96_03120: hypothetical protein [K04085; EC 2.8.1.-]
* CY96_21160: thiouridylase [K00566; EC 2.8.1.13]
* CY96_22760: molybdopterin (MPT) converting factor, subunit 2 [K03635; EC 2.8.1.12]
* CY96_16820: molybdopterin (MPT) converting factor, subunit 2 [K03635; EC 2.8.1.12]
* CY96_09765: molybdopterin (MPT) converting factor, subunit 2 [K03635; EC 2.8.1.12]
* CY96_22785: molybdenum cofactor biosynthesis protein A [K03639; EC 4.1.99.22]
* CY96_16840: molybdenum cofactor biosynthesis protein A [K03639; EC 4.1.99.22]
* CY96_09750: molybdenum cofactor biosynthesis protein A [K03639; EC 4.1.99.22]
* CY96_22755: molybdenum cofactor biosynthesis protein MoaD [K03636]
* CY96_16815: molybdenum cofactor biosynthesis protein MoaD [K03636]
* CY96_09770: molybdenum cofactor biosynthesis protein MoaD [K03636]
* CY96_16830: thiamine biosynthesis protein MoeB [K21029; EC 2.7.7.80]
* CY96_09755: thiamine biosynthesis protein MoeB [K21029; EC 2.7.7.80]
* CY96_22780: thiamine biosynthesis protein MoeB [K21029; EC 2.7.7.80]
* CY96_22775: molybdenum cofactor biosynthesis protein C [K03637; EC 4.6.1.17]
* CY96_22975: molybdenum cofactor biosynthesis protein B [K03638; EC 2.7.7.75]
* CY96_22380: thiamine biosynthesis protein ThiI [K03151; EC 2.8.1.4]
* CY96_02910: thiamine biosynthesis protein ThiS [K03154]
* CY96_02920: thiamine biosynthesis protein MoeB [K03148; EC 2.7.7.73]

This pathway is Sulfur relay system - Bacillus bombysepticus.
KEGG pathway bby04122
Class: Genetic Information Processing > Folding, sorting and degradation

Ubiquitin and ubiquitin-like proteins (Ubls) are signalling messengers that control many cellular functions, such as cell proliferation, apoptosis, and DNA repair. It is suggested that Ub-protein modification evolved from prokaryotic sulfurtransfer systems. Molybdenum cofactor (Moco) and thiamin are sulfur-containing cofactors whose biosynthesis includes a key sulfur transfer step that uses unique sulfur carrier proteins, MoaD and ThiS. Ubiquitin, MoaD, and ThiS are all structurally related proteins whose C-termini are activated through adenylation by homologous E1-like enzymes. s2T biosynthesis may share similar chemistry with Moco and thiamin synthesis. In Saccharomyces cerevisiae, Urm1 and Uba4 function as part of a ubl protein conjugation system, though they have sequence homology to bacterial sulfur-transfer enzymes and the ability to function in sulfur transfer.
